Cell wall organisation > pectin > rhamnogalacturonan II > biosynthesis
Oryza sativa ssp. japonica, MapMan bin assignment (PLAZA 5.0)

Identifier: 21.3.3.1
Parent bin: Cell wall organisation > pectin > rhamnogalacturonan II
Child terms with annotated genes: Cell wall organisation > pectin > rhamnogalacturonan II > biosynthesis > 1,3-alpha-D-xylosyltransferase (1); Cell wall organisation > pectin > rhamnogalacturonan II > biosynthesis > 2-keto-3-deoxymanno-octulosonic acid (KDO) biosynthesis (3)

Cell wall organisation > pectin > rhamnogalacturonan II > biosynthesis > 1,3-alpha-D-xylosyltransferase (1):
Os05g0386900

Cell wall organisation > pectin > rhamnogalacturonan II > biosynthesis > 2-keto-3-deoxymanno-octulosonic acid (KDO) biosynthesis (3):
- LOC4351779 (2-dehydro-3-deoxyphosphooctonate aldolase 1)
- LOC4328364 (probable arabinose 5-phosphate isomerase)
- LOC4339603 (3-deoxy-manno-octulosonate cytidylyltransferase)
